phaeogem Pleurocladia lacustris: superpathway of pyrimidine deoxyribonucleotides de novo biosynthesis (E. coli)
Organism: Pleurocladia lacustris
10 reactions and 48 genes.

- CDP + a reduced thioredoxin -> dCDP + an oxidized thioredoxin + H2O in the cytosol. CDPREDUCT-RXN, encoded by (P_lacustris_contig398_9938_1) or (P_lacustris_contig412_10194_1) or (P_lacustris_contig747_14085_1) or (P_lacustris_contig658_13174_1) or (P_lacustris_contig118_1377_1) or (P_lacustris_contig1894_5234_1) or (P_lacustris_contig26_7808_1) or (P_lacustris_contig87_15182_1) or (P_lacustris_contig1043_434_1) or (P_lacustris_contig658_13174_1 and P_lacustris_contig1894_5234_1) or (P_lacustris_contig747_14085_1 and P_lacustris_contig87_15182_1) or (P_lacustris_contig1894_5235_1) or (P_lacustris_contig398_9939_1).
- ATP + dCDP -> ADP + dCTP in the cytosol. ATP:nucleoside-diphosphate phosphatransferase, encoded by (P_lacustris_contig155_3640_1) or (P_lacustris_contig43_10411_1) or (P_lacustris_contig1894_5234_1) or (P_lacustris_contig658_13174_1) or (P_lacustris_contig721_13840_1) or (P_lacustris_contig1054_504_1) or (P_lacustris_contig212_6217_1) or (P_lacustris_contig1625_4030_1) or (P_lacustris_contig1355_2514_1) or (P_lacustris_contig259_7769_1) or (P_lacustris_contig212_6218_1) or (P_lacustris_contig226_6735_1) or (P_lacustris_contig927_15695_1) or (P_lacustris_contig672_13333_1) or (P_lacustris_contig658_13174_1 and P_lacustris_contig1894_5234_1) or (P_lacustris_contig1894_5235_1) or (P_lacustris_contig398_9938_1) or (P_lacustris_contig398_9939_1).
- CDP + a reduced NrdH glutaredoxin-like protein -> dCDP + an oxidized NrdH glutaredoxin-like protein + H2O in the cytosol. RIBONUCLEOSIDE-DIP-REDUCTII-RXN, encoded by (P_lacustris_contig747_14085_1 and P_lacustris_contig87_15182_1) or (P_lacustris_contig658_13174_1 and P_lacustris_contig1894_5234_1).
- UDP + a reduced NrdH glutaredoxin-like protein -> dUDP + an oxidized NrdH glutaredoxin-like protein + H2O in the cytosol. RXN0-722, encoded by (P_lacustris_contig747_14085_1 and P_lacustris_contig87_15182_1) or (P_lacustris_contig658_13174_1 and P_lacustris_contig1894_5234_1).
- ATP + dUDP -> ADP + dUTP in the cytosol. ATP:nucleoside-diphosphate phosphatransferase, encoded by (P_lacustris_contig721_13840_1) or (P_lacustris_contig212_6217_1) or (P_lacustris_contig43_10411_1) or (P_lacustris_contig658_13174_1) or (P_lacustris_contig672_13333_1) or (P_lacustris_contig1355_2514_1) or (P_lacustris_contig1054_504_1) or (P_lacustris_contig658_13174_1 and P_lacustris_contig1894_5234_1) or (P_lacustris_contig1625_4030_1) or (P_lacustris_contig155_3640_1) or (P_lacustris_contig1894_5234_1) or (P_lacustris_contig1894_5235_1) or (P_lacustris_contig398_9938_1) or (P_lacustris_contig398_9939_1) or (P_lacustris_contig927_15695_1) or (P_lacustris_contig259_7769_1) or (P_lacustris_contig212_6218_1) or (P_lacustris_contig226_6735_1).
- dUTP + H2O -> H+ + dUMP + diphosphate in the cytosol. nucleotide diphosphatase, encoded by (P_lacustris_contig541_11839_1) or (P_lacustris_contig2263_6748_1) or (P_lacustris_contig40_10014_1) or (P_lacustris_contig187_5137_1) or (P_lacustris_contig653_13123_1) or (P_lacustris_contig975_16066_1) or (P_lacustris_contig676_13365_1) or (P_lacustris_contig1061_562_1) or (P_lacustris_contig153_3555_1) or (P_lacustris_contig975_16062_1) or (P_lacustris_contig11_804_1) or (P_lacustris_contig127_1955_1) or (P_lacustris_contig84_14930_1) or (P_lacustris_contig782_14420_1) or (P_lacustris_contig730_13935_1) or (P_lacustris_contig118_1354_1) or (P_lacustris_contig318_8807_1) or (P_lacustris_contig15_3364_1) or (P_lacustris_contig554_11969_1) or (P_lacustris_contig210_6135_1).
- a 5,10-methylenetetrahydrofolate + dUMP -> dTMP + a 7,8-dihydrofolate in the cytosol. 5,10-Methylenetetrahydrofolate:dUMP C-methyltransferase, encoded by (P_lacustris_contig1680_4315_1) or (P_lacustris_contig27_8026_1) or (P_lacustris_contig180_4880_1) or (P_lacustris_contig516_11535_1).
- ATP + dTMP -> ADP + dTDP in the cytosol. ATP:dTMP phosphotransferase, encoded by P_lacustris_contig440_10556_1.
- ATP + dTDP -> dTTP + ADP in the cytosol. ATP:nucleoside-diphosphate phosphatransferase, encoded by (P_lacustris_contig672_13333_1) or (P_lacustris_contig658_13174_1) or (P_lacustris_contig43_10411_1) or (P_lacustris_contig212_6217_1) or (P_lacustris_contig1355_2514_1) or (P_lacustris_contig1894_5235_1) or (P_lacustris_contig1894_5234_1) or (P_lacustris_contig1054_504_1) or (P_lacustris_contig721_13840_1) or (P_lacustris_contig1625_4030_1) or (P_lacustris_contig398_9939_1) or (P_lacustris_contig398_9938_1) or (P_lacustris_contig927_15695_1) or (P_lacustris_contig155_3640_1) or (P_lacustris_contig259_7769_1) or (P_lacustris_contig212_6218_1) or (P_lacustris_contig226_6735_1) or (P_lacustris_contig658_13174_1 and P_lacustris_contig1894_5234_1).
- UDP + a reduced thioredoxin -> dUDP + an oxidized thioredoxin + H2O in the cytosol. UDPREDUCT-RXN, encoded by (P_lacustris_contig1894_5235_1) or (P_lacustris_contig1894_5234_1) or (P_lacustris_contig747_14085_1) or (P_lacustris_contig118_1377_1) or (P_lacustris_contig412_10194_1) or (P_lacustris_contig398_9939_1) or (P_lacustris_contig26_7808_1) or (P_lacustris_contig658_13174_1) or (P_lacustris_contig1043_434_1) or (P_lacustris_contig398_9938_1) or (P_lacustris_contig87_15182_1) or (P_lacustris_contig747_14085_1 and P_lacustris_contig87_15182_1) or (P_lacustris_contig658_13174_1 and P_lacustris_contig1894_5234_1).

Genes: P_lacustris_contig398_9938_1, P_lacustris_contig412_10194_1, P_lacustris_contig747_14085_1, P_lacustris_contig658_13174_1, P_lacustris_contig118_1377_1, P_lacustris_contig1894_5234_1, P_lacustris_contig26_7808_1, P_lacustris_contig87_15182_1, P_lacustris_contig1043_434_1, P_lacustris_contig1894_5235_1, P_lacustris_contig398_9939_1, P_lacustris_contig155_3640_1, P_lacustris_contig43_10411_1, P_lacustris_contig721_13840_1, P_lacustris_contig1054_504_1, P_lacustris_contig212_6217_1, P_lacustris_contig1625_4030_1, P_lacustris_contig1355_2514_1, P_lacustris_contig259_7769_1, P_lacustris_contig212_6218_1, P_lacustris_contig226_6735_1, P_lacustris_contig927_15695_1, P_lacustris_contig672_13333_1, P_lacustris_contig440_10556_1, P_lacustris_contig541_11839_1, P_lacustris_contig2263_6748_1, P_lacustris_contig40_10014_1, P_lacustris_contig187_5137_1, P_lacustris_contig653_13123_1, P_lacustris_contig975_16066_1, P_lacustris_contig676_13365_1, P_lacustris_contig1061_562_1, P_lacustris_contig153_3555_1, P_lacustris_contig975_16062_1, P_lacustris_contig11_804_1, P_lacustris_contig127_1955_1, P_lacustris_contig84_14930_1, P_lacustris_contig782_14420_1, P_lacustris_contig730_13935_1, P_lacustris_contig118_1354_1, P_lacustris_contig318_8807_1, P_lacustris_contig15_3364_1, P_lacustris_contig554_11969_1, P_lacustris_contig210_6135_1, P_lacustris_contig1680_4315_1, P_lacustris_contig27_8026_1, P_lacustris_contig180_4880_1, P_lacustris_contig516_11535_1